Pathway: Terpenoid backbone biosynthesis - Candidatus Amoebophilus asiaticus
KEGG pathway aas00900
Organism: Candidatus Amoebophilus asiaticus (Prokaryotes > Bacteria > Bacteroidota > Amoebophilus)
Derived from the reference map by orthology, which does not show that the pathway is active here.
Class: Metabolism > Metabolism of terpenoids and polyketides

[Reactions]
  Isopentenyl diphosphate <=> Dimethylallyl diphosphate (R01123, EC 5.3.3.2). Catalysed by isopentenyl-diphosphate Delta-isomerase: Aasi_1205.
  trans,trans-Farnesyl diphosphate => di-trans,poly-cis-Undecaprenyl diphosphate. trans,trans-Farnesyl diphosphate + 8 Isopentenyl diphosphate <=> di-trans,poly-cis-Undecaprenyl diphosphate + 8 Diphosphate (R06447, EC 2.5.1.31). Catalysed by undecaprenyl diphosphate synthase: Aasi_0781.
  trans,trans-Farnesyl diphosphate => all-trans-Octaprenyl diphosphate. trans,trans-Farnesyl diphosphate + 5 Isopentenyl diphosphate <=> all-trans-Octaprenyl diphosphate + 5 Diphosphate (R09248, EC 2.5.1.90). Catalysed by octaprenyl-diphosphate synthase: Aasi_0775.
